Tricarboxylic acid cycle in Actinoplanes awajinensis subsp. mycoplanecinus

Class: Carbohydrate metabolism. Proteins placed by automatic annotation (unreviewed entries).

Sub-pathway: (S)-malate from fumarate
Step 1 of 1: fumarate hydratase (EC 4.2.1.2). Genes: aspA (ADL15_34920, A0A117MNU9)
  (S)-malate = fumarate + H2O [RHEA:12460]

Sub-pathway: isocitrate from oxaloacetate
Step 1 of 2: citrate synthase (unknown stereospecificity) (EC 2.3.3.16); citrate (Si)-synthase (EC 2.3.3.1). Genes: ADL15_25485 (A0A101JN13)
  oxaloacetate + acetyl-CoA + H2O = citrate + CoA + H(+) [RHEA:16845]
Step 2 of 2: aconitate hydratase (EC 4.2.1.3). Genes: acnA (ADL15_05460, A0A0X3VCY1)
  citrate = D-threo-isocitrate [RHEA:10336]

Sub-pathway: succinyl-CoA from 2-oxoglutarate (dehydrogenase route)
Step 1 of 1: dihydrolipoyllysine-residue succinyltransferase (EC 2.3.1.61); oxoglutarate dehydrogenase (succinyl-transferring) (EC 1.2.4.2). Genes: kgd (ADL15_27525, A0A117MQ35)
  N(6)-[(R)-dihydrolipoyl]-L-lysyl-[protein] + succinyl-CoA = N(6)-[(R)-S(8)-succinyldihydrolipoyl]-L-lysyl-[protein] + CoA [RHEA:15213]
  N(6)-[(R)-lipoyl]-L-lysyl-[protein] + 2-oxoglutarate + H(+) = N(6)-[(R)-S(8)-succinyldihydrolipoyl]-L-lysyl-[protein] + CO2 [RHEA:12188]

Sub-pathway: succinate from succinyl-CoA (ligase route)
Step 1 of 1: succinate--CoA ligase (ADP-forming) (EC 6.2.1.5); succinate--CoA ligase (GDP-forming) (EC 6.2.1.4). Genes: sucD (ADL15_12230, A0A0X3UVM2), sucC (ADL15_12225, A0A0X3UWJ0)
  succinate + ATP + CoA = succinyl-CoA + ADP + phosphate [RHEA:17661]
  GTP + succinate + CoA = succinyl-CoA + GDP + phosphate [RHEA:22120]

Not placed at a step:
Other members. Genes: ADL15_49075 (A0A101J8L8), ADL15_34120 (A0A101JJD5), ADL15_26545 (A0A101JMJ1), ADL15_49070 (A0A117MKE7), ADL15_20145 (A0A124GAI6)
